Siroheme biosynthesis in Methanococcoides methylutens MM1

Class: Porphyrin-containing compound metabolism. Proteins placed by automatic annotation (unreviewed entries).

Sub-pathway: sirohydrochlorin from precorrin-2
Step 1 of 1: precorrin-2 dehydrogenase (EC 1.3.1.76). Genes: MCMEM_1682 (A0A0E3X0R3)
  precorrin-2 + NAD(+) = sirohydrochlorin + NADH + 2 H(+) [RHEA:15613]
